Organism: Prasinoderma coloniale
Source: MapMan bin assignment (PLAZA 5.0)

Genes assigned to this bin (1):
- PRCOL_00006425

MapMan bin: Protein modification > phosphorylation > CMGC protein kinase superfamily > CK-II protein kinase heterodimer > regulatory subunit beta
Identifier: 18.4.3.9.2
Parent bin: Protein modification > phosphorylation > CMGC protein kinase superfamily > CK-II protein kinase heterodimer
